L-tryptophan biosynthesis in Sphaerisporangium album

Class: Amino-acid biosynthesis. Proteins placed by automatic annotation (unreviewed entries).

Sub-pathway: L-tryptophan from chorismate
Step 1 of 5: anthranilate synthase (EC 4.1.3.27). Genes: DQ384_28305 (A0A367F8V8)
  chorismate + L-glutamine = anthranilate + pyruvate + L-glutamate + H(+) [RHEA:21732]
Step 2 of 5: anthranilate phosphoribosyltransferase (EC 2.4.2.18). Genes: trpD (DQ384_24425, A0A367FF36)
  N-(5-phospho-beta-D-ribosyl)anthranilate + diphosphate = 5-phospho-alpha-D-ribose 1-diphosphate + anthranilate [RHEA:11768]
Step 4 of 5: indole-3-glycerol-phosphate synthase (EC 4.1.1.48). Genes: trpC (DQ384_00895, A0A367FTK2)
  1-(2-carboxyphenylamino)-1-deoxy-D-ribulose 5-phosphate + H(+) = (1S,2R)-1-C-(indol-3-yl)glycerol 3-phosphate + CO2 + H2O [RHEA:23476]
Step 5 of 5: tryptophan synthase (EC 4.2.1.20). Genes: DQ384_23170 (A0A367FE47), trpB (DQ384_00900, A0A367FRX5), trpB (DQ384_02610, A0A367FSW7), trpA (DQ384_00905, A0A367FTC6)
  (1S,2R)-1-C-(indol-3-yl)glycerol 3-phosphate + L-serine = D-glyceraldehyde 3-phosphate + L-tryptophan + H2O [RHEA:10532]
